DNA replication in Hydrogenophaga intermedia

Class: Genetic information processing. Proteins placed by automatic annotation (unreviewed entries).

Member: ribonucleoside-diphosphate reductase (EC 1.17.4.1). Genes: BN948_00500 (A0A1L1P9S2), BN948_00499 (A0A1L1PE77)
  a 2'-deoxyribonucleoside 5'-diphosphate + [thioredoxin]-disulfide + H2O = a ribonucleoside 5'-diphosphate + [thioredoxin]-dithiol [RHEA:23252]
